# ABC transporters - Acidilutibacter cellobiosedens
KEGG pathway spoa02010
Organism: Acidilutibacter cellobiosedens (Prokaryotes > Bacteria > other Bacillota > Acidilutibacter)
The steps and any description are KEGG's general ones. This genome's genes are matched to them by orthology.
Class: Environmental Information Processing > Membrane transport

The ATP-binding cassette (ABC) transporters form one of the largest known protein families, and are widespread in bacteria, archaea, and eukaryotes. They couple ATP hydrolysis to active transport of a wide variety of substrates such as ions, sugars, lipids, sterols, peptides, proteins, and drugs. The structure of a prokaryotic ABC transporter usually consists of three components; typically two integral membrane proteins each having six transmembrane segments, two peripheral proteins that bind and hydrolyze ATP, and a periplasmic (or lipoprotein) substrate-binding protein. Many of the genes for the three components form operons as in fact observed in many bacterial and archaeal genomes. On the other hand, in a typical eukaryotic ABC transporter, the membrane spanning protein and the ATP-binding protein are fused, forming a multi-domain protein with the membrane-spanning domain (MSD) and the nucleotide-binding domain (NBD).

Interactions and regulation (reference wiring, genes placed by orthology):
* Orthophosphate is linked to the complex of pstB + pstA + pstC + EQM13_17615 [pstS] (relation type not given).
* Sodium cation is linked to the complex of EQM13_17635 [natA] + EQM13_17630 [natB] (relation type not given).
* Bacitracin is linked to the complex of EQM13_00470 [bcrA]/EQM13_06880 [bcrA]/EQM13_11835 [bcrA] + EQM13_00475 [bcrB] group (EQM13_00475 [bcrB], EQM13_06885 [bcrB], EQM13_06890 [bcrB], EQM13_11830 [bcrB], EQM13_11825 [bcrB]) (relation type not given).
* Spermidine/Putrescine is linked to the complex of EQM13_12075 [potA] + EQM13_12070 [potB] + EQM13_12065 [potC] + EQM13_12060 [potD] (relation type not given).
* Maltose/Maltodextrin is linked to ugpC (relation type not given).
* Galactose oligosaccharide/Cyclomaltodextrin/Maltodextrin is linked to ugpC (relation type not given).
* L-Lysine is linked to the complex of EQM13_08865 [lysY] + EQM13_08870 [lysX2] + EQM13_08875 [lysX1] (relation type not given).
* L-Valine/L-Leucine/L-Isoleucine is linked to the complex of EQM13_13400 [livF] group (EQM13_13400 [livF], EQM13_10100 [livF], EQM13_14605 [livF], EQM13_02990 [livF]) + EQM13_10105 [livG] group (EQM13_10105 [livG], EQM13_14610 [livG], EQM13_13405 [livG], EQM13_02985 [livG]) + EQM13_13410 [livM] group (EQM13_13410 [livM], EQM13_10110 [livM], EQM13_14615 [livM], EQM13_02980 [livM]) + EQM13_10115 [livH] group (EQM13_10115 [livH], EQM13_14620 [livH], EQM13_13415 [livH], EQM13_02975 [livH]) + EQM13_10120 [livK] group (EQM13_10120 [livK], EQM13_14625 [livK], EQM13_13420 [livK], EQM13_02970 [livK]) (relation type not given).
* Melibiose/Raffinose/Isomaltotriose is linked to ugpC (relation type not given).
* Mannitol/D-Sorbitol is linked to ugpC (relation type not given).
* D-Methionine is linked to the complex of EQM13_06550 [metN] + EQM13_06545 [metI] + EQM13_06540 [metQ] (relation type not given).
* Sucrose/Maltose/alpha,alpha-Trehalose is linked to ugpC (relation type not given).
* Oligopeptide is linked to the complex of EQM13_01690 [oppF] group (EQM13_01690 [oppF], EQM13_06280 [oppF], EQM13_04165 [oppF], EQM13_16560 [oppF]) + EQM13_01685 [oppD] group (EQM13_01685 [oppD], EQM13_06275 [oppD], EQM13_04160 [oppD], EQM13_16565 [oppD]) + EQM13_01680 [oppC] group (EQM13_01680 [oppC], EQM13_06270 [oppC], EQM13_04155 [oppC], EQM13_16570 [oppC]) + EQM13_01675 [oppB] group (EQM13_01675 [oppB], EQM13_06265 [oppB], EQM13_04150 [oppB], EQM13_16575 [oppB]) + EQM13_01670 [oppA] group (EQM13_01670 [oppA], EQM13_06260 [oppA], EQM13_04170 [oppA], EQM13_04175 [oppA], EQM13_16585 [oppA]) (relation type not given).
* Cellobiose is linked to ugpC (relation type not given).
* alpha-1,5-L-Arabinobiose/alpha-1,5-L-Arabinotriose/alpha-1,5-L-Arabinotetraose is linked to ugpC (relation type not given).
* Chitobiose is linked to ugpC (relation type not given).
* D-Glucose/D-Mannose is linked to ugpC (relation type not given).
* Adenosine/Inosine/Uridine is linked to the complex of EQM13_13040 [bmpA] + EQM13_13025 [nupC] + EQM13_13035 [nupA] + EQM13_13030 [nupB] (relation type not given).
* Zinc cation is linked to the complex of EQM13_17065 [znuC] + EQM13_17060 [znuB] + EQM13_17070 [znuA] (relation type not given).
* Zinc cation/Manganese/Fe2+ is linked to the complex of EQM13_06105 [troB] + EQM13_06115 [troD] + EQM13_06110 [troC] + EQM13_06100 [troA] (relation type not given).
* Biotin is linked to EQM13_16615 [bioY] (relation type not given).
* Biotin is linked to the complex of EQM13_14245 [ecfT]/EQM13_16665 [ecfT] + EQM13_14255 [ecfA1] + EQM13_16615 [bioY] + EQM13_14250 [ecfA2] (relation type not given).
* sn-Glycerol 3-phosphate is linked to the complex of EQM13_17620 [ugpC] + EQM13_17625 [ugpE] (relation type not given).

Genes:
* EQM13_12060: ABC transporter substrate-binding protein [K11069]
* EQM13_12065: ABC transporter permease [K11070]
* EQM13_12070: ABC transporter permease [K11071]
* EQM13_12075: ABC transporter ATP-binding protein [K11072; EC 7.6.2.11]
* ugpC (EQM13_07595): sn-glycerol-3-phosphate ABC transporter ATP-binding protein UgpC [K10112; EC 7.5.2.-]
* ugpC (EQM13_06440): sn-glycerol-3-phosphate ABC transporter ATP-binding protein UgpC [K10112; EC 7.5.2.-]
* EQM13_13040: BMP family ABC transporter substrate-binding protein [K07335]
* EQM13_13030: ABC transporter permease [K23535]
* EQM13_13025: ABC transporter permease [K23536]
* EQM13_13035: ABC transporter ATP-binding protein [K23537]
* EQM13_17625: carbohydrate ABC transporter permease [K05815]
* EQM13_17620: ABC transporter ATP-binding protein [K05816; EC 7.6.2.10]
* EQM13_17615: phosphate ABC transporter substrate-binding protein [K02040]
* pstC (EQM13_17610): phosphate ABC transporter permease subunit PstC [K02037]
* pstA (EQM13_17605): phosphate ABC transporter permease PstA [K02038]
* pstB (EQM13_17600): phosphate ABC transporter ATP-binding protein [K02036; EC 7.3.2.1]
* EQM13_08875: transporter substrate-binding domain-containing protein [K17073]
* EQM13_08870: amino acid ABC transporter permease [K17074]
* EQM13_08865: amino acid ABC transporter ATP-binding protein [K17076]
* EQM13_10120: hypothetical protein [K01999]
* EQM13_14625: ABC transporter substrate-binding protein [K01999]
* EQM13_13420: ABC transporter substrate-binding protein [K01999]
* EQM13_02970: ABC transporter substrate-binding protein [K01999]
* EQM13_10115: branched-chain amino acid ABC transporter permease [K01997]
* EQM13_14620: branched-chain amino acid ABC transporter permease [K01997]
* EQM13_13415: branched-chain amino acid ABC transporter permease [K01997]
* EQM13_02975: branched-chain amino acid ABC transporter permease [K01997]
* EQM13_13410: branched-chain amino acid ABC transporter permease [K01998]
* EQM13_10110: branched-chain amino acid ABC transporter permease [K01998]
* EQM13_14615: branched-chain amino acid ABC transporter permease [K01998]
* EQM13_02980: branched-chain amino acid ABC transporter permease [K01998]
* EQM13_10105: ABC transporter ATP-binding protein [K01995]
* EQM13_14610: ABC transporter ATP-binding protein [K01995]
* EQM13_13405: ABC transporter ATP-binding protein [K01995]
* EQM13_02985: ABC transporter ATP-binding protein [K01995]
* EQM13_13400: ABC transporter ATP-binding protein [K01996]
* EQM13_10100: ABC transporter ATP-binding protein [K01996]
* EQM13_14605: ABC transporter ATP-binding protein [K01996]
* EQM13_02990: ABC transporter ATP-binding protein [K01996]
* EQM13_06540: MetQ/NlpA family ABC transporter substrate-binding protein [K02073]
* EQM13_06545: ABC transporter permease [K02072]
* EQM13_06550: ATP-binding cassette domain-containing protein [K02071]
* EQM13_01670: peptide ABC transporter substrate-binding protein [K15580]
* EQM13_06260: peptide ABC transporter substrate-binding protein [K15580]
* EQM13_04170: peptide ABC transporter substrate-binding protein [K15580]
* EQM13_04175: peptide ABC transporter substrate-binding protein [K15580]
* EQM13_16585: peptide ABC transporter substrate-binding protein [K15580]
* EQM13_01675: ABC transporter permease [K15581]
* EQM13_06265: ABC transporter permease [K15581]
* EQM13_04150: ABC transporter permease [K15581]
* EQM13_16575: ABC transporter permease [K15581]
* EQM13_01680: ABC transporter permease [K15582]
* EQM13_06270: ABC transporter permease [K15582]
* EQM13_04155: ABC transporter permease [K15582]
* EQM13_16570: ABC transporter permease [K15582]
* EQM13_01685: ABC transporter ATP-binding protein [K15583]
* EQM13_06275: ABC transporter ATP-binding protein [K15583]
* EQM13_04160: ABC transporter ATP-binding protein [K15583]
* EQM13_16565: ABC transporter ATP-binding protein [K15583]
* EQM13_01690: ABC transporter ATP-binding protein [K10823]
* EQM13_06280: ATP-binding cassette domain-containing protein [K10823]
* EQM13_04165: ATP-binding cassette domain-containing protein [K10823]
* EQM13_16560: ABC transporter ATP-binding protein [K10823]
* EQM13_17070: ABC transporter substrate-binding protein [K09815]
* EQM13_17060: metal ABC transporter permease [K09816]
* EQM13_17065: metal ABC transporter ATP-binding protein [K09817; EC 7.2.2.20]
* EQM13_06100: manganese transporter [K11707]
* EQM13_06110: metal ABC transporter permease [K11708]
* EQM13_06115: metal ABC transporter permease [K11709]
* EQM13_06105: ABC transporter ATP-binding protein [K11710; EC 7.2.2.5]
* EQM13_16615: biotin transporter BioY [K03523]
* EQM13_14245: energy-coupling factor transporter transmembrane protein EcfT [K16785]
* EQM13_16665: energy-coupling factor transporter transmembrane protein EcfT [K16785]
* EQM13_14255: energy-coupling factor transporter ATPase [K16786; EC 7.-.-.-]
* EQM13_14250: energy-coupling factor transporter ATPase [K16787; EC 7.-.-.-]
* EQM13_17630: ABC transporter permease [K09696]
* EQM13_17635: ATP-binding cassette domain-containing protein [K09697; EC 7.2.2.4]
* EQM13_00475: bacitracin ABC transporter permease [K19310]
* EQM13_06885: ABC transporter permease [K19310]
* EQM13_06890: ABC transporter permease [K19310]
* EQM13_11830: ABC transporter permease [K19310]
* EQM13_11825: ABC transporter permease [K19310]
* EQM13_00470: ABC transporter ATP-binding protein [K19309]
* EQM13_06880: ABC transporter ATP-binding protein [K19309]
* EQM13_11835: ATP-binding cassette domain-containing protein [K19309]
* EQM13_15360: hypothetical protein [K20460]
* EQM13_15355: multidrug ABC transporter permease [K20461]
* EQM13_15365: ATP-binding cassette domain-containing protein [K20459]
* EQM13_07470: lantibiotic immunity ABC transporter MutE/EpiE family permease subunit [K20491]
* EQM13_07475: lantibiotic immunity ABC transporter MutG family permease subunit [K20492]
* EQM13_07465: lantibiotic protection ABC transporter ATP-binding protein [K20490]
* EQM13_04610: ABC transporter permease [K09811]
* ftsE (EQM13_04605): cell division ATP-binding protein FtsE [K09812]
* EQM13_05255: ABC transporter ATP-binding protein [K14698; EC 7.-.-.-]
* EQM13_05280: ABC transporter ATP-binding protein [K14698; EC 7.-.-.-]
* EQM13_05260: ABC transporter ATP-binding protein [K14699; EC 7.-.-.-]
* EQM13_05285: ABC transporter ATP-binding protein [K14699; EC 7.-.-.-]
* EQM13_12380: ABC transporter ATP-binding protein [K18889]
* EQM13_12385: ABC transporter ATP-binding protein [K18890]
* EQM13_06050: ABC transporter ATP-binding protein [K18887]
* EQM13_09505: ABC transporter ATP-binding protein [K18887]
* EQM13_15480: ABC transporter ATP-binding protein [K18887]
* EQM13_12020: ABC transporter ATP-binding protein [K18887]
* EQM13_15475: ABC transporter ATP-binding protein [K18888]
* EQM13_06055: ABC transporter ATP-binding protein [K18888]
* EQM13_12025: ABC transporter ATP-binding protein [K18888]
* EQM13_09510: ABC transporter ATP-binding protein [K18888]
